Carbon fixation pathways in prokaryotes - Chlorobium limicola
KEGG pathway cli00720
Organism: Chlorobium limicola (Prokaryotes > Bacteria > Chlorobiota > Chlorobium)
Derived from the reference map by orthology, which does not show that the pathway is active here.
Class: Metabolism > Energy metabolism

Reductive citrate cycle (Arnon-Buchanan cycle) (module M00173, complete in this genome):
Step 1: Acetyl-CoA => Pyruvate. 2 Reduced ferredoxin + Acetyl-CoA + CO2 + 2 H+ <=> 2 Oxidized ferredoxin + Pyruvate + CoA (R01196, EC 1.2.7.1, 1.2.7.11). Catalysed by 2-oxoglutarate/2-oxoacid ferredoxin oxidoreductase subunit alpha: Clim_0204, Clim_1123; 2-oxoglutarate/2-oxoacid ferredoxin oxidoreductase subunit beta: Clim_0203, Clim_1124; pyruvate-ferredoxin/flavodoxin oxidoreductase: Clim_0618. Alternatively: Pyruvate + CoA + Oxidized flavodoxin <=> Acetyl-CoA + CO2 + Reduced flavodoxin (R10866, EC 1.2.8.1). Catalysed by pyruvate-ferredoxin/flavodoxin oxidoreductase: Clim_0618.
Step 2: Pyruvate => Phosphoenolpyruvate. ATP + Pyruvate + Orthophosphate <=> AMP + Phosphoenolpyruvate + Diphosphate (R00206, EC 2.7.9.1). Catalysed by pyruvate, orthophosphate dikinase: Clim_0457.
Step 3: Phosphoenolpyruvate => Oxaloacetate. Orthophosphate + Oxaloacetate <=> H2O + Phosphoenolpyruvate + CO2 (R00345, EC 4.1.1.31). Catalysed by phosphoenolpyruvate carboxylase: Clim_0606.
* Alternative to steps 2-3: Pyruvate => Oxaloacetate. ATP + Pyruvate + HCO3- <=> ADP + Orthophosphate + Oxaloacetate (R00344, EC 6.4.1.1). Catalysed by pyruvate carboxylase: Clim_1376; pyruvate carboxylase subunit B: Clim_0808.
Step 4: Oxaloacetate => (S)-Malate. (S)-Malate + NAD+ <=> Oxaloacetate + NADH + H+ (R00342, EC 1.1.1.37). Catalysed by malate dehydrogenase: Clim_1713.
Step 5: (S)-Malate <=> Fumarate. (S)-Malate <=> Fumarate + H2O (R01082, EC 4.2.1.2). Catalysed by fumarate hydratase, class I: Clim_0804; fumarate hydratase, class II: Clim_0795.
Step 6: Fumarate <=> Succinate. Quinone + Succinate <=> Hydroquinone + Fumarate (R02164, EC 1.3.5.1). Catalysed by succinate dehydrogenase flavoprotein subunit: Clim_2344, Clim_2442; succinate dehydrogenase iron-sulfur subunit: Clim_2441, Clim_2343; succinate dehydrogenase cytochrome b subunit: Clim_2443, Clim_2342.
Step 7: Succinate => Succinyl-CoA. ATP + Succinate + CoA <=> ADP + Orthophosphate + Succinyl-CoA (R00405, EC 6.2.1.5). Catalysed by succinyl-CoA synthetase alpha subunit: Clim_0333; succinyl-CoA synthetase beta subunit: Clim_1943.
Step 8: Succinyl-CoA => 2-Oxoglutarate. 2 Reduced ferredoxin + Succinyl-CoA + CO2 + 2 H+ <=> 2 Oxidized ferredoxin + 2-Oxoglutarate + CoA (R01197, EC 1.2.7.11, 1.2.7.3). Catalysed by 2-oxoglutarate/2-oxoacid ferredoxin oxidoreductase subunit alpha: Clim_0204, Clim_1123; 2-oxoglutarate/2-oxoacid ferredoxin oxidoreductase subunit beta: Clim_0203, Clim_1124.
Step 9: 2-Oxoglutarate => Isocitrate. Isocitrate + NADP+ <=> 2-Oxoglutarate + CO2 + NADPH + H+ (R00267, EC 1.1.1.42). Catalysed by isocitrate dehydrogenase: Clim_0553.
Step 10: Isocitrate => cis-Aconitate. Isocitrate <=> cis-Aconitate + H2O (R01900, EC 4.2.1.3). Catalysed by aconitate hydratase: Clim_2436; aconitate hydratase 2 / 2-methylisocitrate dehydratase: Clim_0515.
Step 11: cis-Aconitate => Citrate. Citrate <=> cis-Aconitate + H2O (R01325, EC 4.2.1.3). Catalysed by aconitate hydratase: Clim_2436; aconitate hydratase 2 / 2-methylisocitrate dehydratase: Clim_0515.
Step 12: Citrate => (3S)-Citryl-CoA. Reaction R01322. No gene is listed for this step.
Step 13: (3S)-Citryl-CoA => Oxaloacetate + Acetyl-CoA. Reaction R00354. No gene is listed for this step.
* Alternative to steps 12-13: Citrate => Acetyl-CoA. ATP + Citrate + CoA <=> ADP + Orthophosphate + Acetyl-CoA + Oxaloacetate (R00352, EC 2.3.3.8). Catalysed by ATP-citrate lyase alpha-subunit: Clim_1231; ATP-citrate lyase beta-subunit: Clim_1232.

Further reactions:
* Acetyl-CoA => Malonyl-CoA. ATP + Acetyl-CoA + HCO3- <=> ADP + Orthophosphate + Malonyl-CoA (R00742, EC 6.4.1.2). Catalysed by acetyl-CoA carboxylase, biotin carboxylase subunit: Clim_0198; acetyl-CoA carboxylase carboxyl transferase subunit alpha: Clim_0202; acetyl-CoA carboxylase carboxyl transferase subunit beta: Clim_0403; acetyl-CoA carboxylase biotin carboxyl carrier protein: Clim_0199.
* (S)-Methylmalonyl-CoA => (R)-Methylmalonyl-CoA. (R)-Methylmalonyl-CoA <=> (S)-Methylmalonyl-CoA (R02765, EC 5.1.99.1). Catalysed by methylmalonyl-CoA/ethylmalonyl-CoA epimerase: Clim_0871.
* (R)-Methylmalonyl-CoA <=> Succinyl-CoA (R00833, EC 5.4.99.2). Catalysed by methylmalonyl-CoA mutase: Clim_0868, Clim_0869.
* 10-Formyltetrahydrofolate => 5,10-Methenyltetrahydrofolate. 5,10-Methenyltetrahydrofolate + H2O <=> 10-Formyltetrahydrofolate + H+ (R01655, EC 3.5.4.9). Catalysed by methylenetetrahydrofolate dehydrogenase (NADP+) / methenyltetrahydrofolate cyclohydrolase: Clim_1112.
* 5,10-Methenyltetrahydrofolate => 5,10-Methylenetetrahydrofolate. 5,10-Methylenetetrahydrofolate + NADP+ <=> 5,10-Methenyltetrahydrofolate + NADPH (R01220, EC 1.5.1.5). Catalysed by methylenetetrahydrofolate dehydrogenase (NADP+) / methenyltetrahydrofolate cyclohydrolase: Clim_1112.
* 5,10-Methylenetetrahydrofolate => 5-Methyltetrahydrofolate. 5-Methyltetrahydrofolate + NAD+ <=> 5,10-Methylenetetrahydrofolate + NADH + H+ (R07168, EC 1.5.1.54). Catalysed by methylenetetrahydrofolate reductase (NADH): Clim_1552.
* Acetyl phosphate <=> Acetate. ATP + Acetate <=> ADP + Acetyl phosphate (R00315, EC 2.7.2.1). Catalysed by acetate kinase: Clim_1325.
* Acetate => Acetyl-CoA. ATP + Acetate + CoA <=> AMP + Diphosphate + Acetyl-CoA (R00235, EC 6.2.1.1). Catalysed by acetyl-CoA synthetase: Clim_0597.

Modules complete in this genome:
* Reductive citrate cycle (Arnon-Buchanan cycle) (M00173)
